Dimethylallyl diphosphate biosynthesis in Porphyromonas macacae

Class: Isoprenoid biosynthesis. Proteins placed by automatic annotation (unreviewed entries).

Sub-pathway: dimethylallyl diphosphate from (2E)-4-hydroxy-3-methylbutenyl diphosphate
Step 1 of 1: 4-hydroxy-3-methylbut-2-enyl diphosphate reductase (EC 1.17.7.4). Genes: ispH (HQ47_10070, A0A0A2E041)
  dimethylallyl diphosphate + 2 oxidized [2Fe-2S]-[ferredoxin] + H2O = (2E)-4-hydroxy-3-methylbut-2-enyl diphosphate + 2 reduced [2Fe-2S]-[ferredoxin] + 2 H(+) [RHEA:24825]
  isopentenyl diphosphate + 2 oxidized [2Fe-2S]-[ferredoxin] + H2O = (2E)-4-hydroxy-3-methylbut-2-enyl diphosphate + 2 reduced [2Fe-2S]-[ferredoxin] + 2 H(+) [RHEA:24488]
